# Other glycan degradation - Streptomyces koyangensis
KEGG pathway sky00511
Organism: Streptomyces koyangensis (Prokaryotes > Bacteria > Actinomycetota > Streptomyces)
The steps and any description are KEGG's general ones. This genome's genes are matched to them by orthology.
Class: Metabolism > Glycan biosynthesis and metabolism

Genes:
  D0C37_30975: exo-alpha-sialidase [K01186; EC 3.2.1.18]
  D0C37_10920: beta-N-acetylhexosaminidase [K12373; EC 3.2.1.52]
  D0C37_21360: beta-N-acetylglucosaminidase [K12373; EC 3.2.1.52]
